Retinol metabolism in Oryza sativa subsp. japonica
Subsystem of Path2Models BMID000000141346, a genome-scale metabolic model of Oryza sativa subsp. japonica. It holds 2 reactions and 10 genes.
The model assigns no subsystems; reactions are grouped by the KEGG pathway of their KEGG reaction, so a group may be only a fragment of its pathway. Arrows are two-way because the pipeline did not curate directions.

1. retinol:NAD+ oxidoreductase (MNXR4592_i), EC 1.1.1.1, 1.1.1.105
   H(+) + NADH(2-) + retinal <-> all-trans-retinol + NAD(+)  (intracellular)
   Genes: LOC4330090 or LOC4331130 or LOC4331893 or LOC4331894 or LOC4343942 or LOC4346459 or LOC4348152 or LOC4350053 or LOC4350054 or LOC4350055
   KEGG R02124

2. retinol: NADP+ oxidoreductase (MNXR4593_i), EC 1.1.1.-, 1.1.1.105, 1.1.1.300
   H(+) + retinal + NADPH <-> all-trans-retinol + NADP(+)  (intracellular)
   Genes: LOC4330090 or LOC4331130 or LOC4331893 or LOC4331894 or LOC4343942 or LOC4346459 or LOC4348152 or LOC4350053 or LOC4350054 or LOC4350055
   KEGG R08379

Genes: LOC4330090, LOC4331130, LOC4331893, LOC4331894, LOC4343942, LOC4346459, LOC4348152, LOC4350053, LOC4350054, LOC4350055